Pathway: Arginine biosynthesis - Nocardiopsis eucommiae
KEGG pathway nec00220
Organism: Nocardiopsis eucommiae (Prokaryotes > Bacteria > Actinomycetota > Nocardiopsis)
Genes are placed on KEGG's reference pathway by orthology. The organism may not use every step.
Class: Metabolism > Amino acid metabolism

Arginine biosynthesis, ornithine => arginine (module M00844, complete in this genome)
Step 1: Carbamoyl phosphate + L-Ornithine => L-Citrulline. Carbamoyl phosphate + L-Ornithine <=> Orthophosphate + L-Citrulline (R01398, EC 2.1.3.3). Catalysed by ornithine carbamoyltransferase: argF (KGD82_09305).
Step 2: L-Citrulline + L-Aspartate => N-(L-Arginino)succinate. ATP + L-Citrulline + L-Aspartate <=> AMP + Diphosphate + N-(L-Arginino)succinate (R01954, EC 6.3.4.5). Catalysed by argininosuccinate synthase: argG (KGD82_05960).
Step 3: N-(L-Arginino)succinate => L-Arginine + Fumarate. N-(L-Arginino)succinate <=> Fumarate + L-Arginine (R01086, EC 4.3.2.1). Catalysed by argininosuccinate lyase: argH (KGD82_09315).

Ornithine biosynthesis, glutamate => ornithine (module M00028, partly present)
Step 1: L-Glutamate => N-Acetyl-L-glutamate. Acetyl-CoA + L-Glutamate <=> CoA + N-Acetyl-L-glutamate (R00259, EC 2.3.1.1). Catalysed by amino-acid N-acetyltransferase: KGD82_24475; glutamate N-acetyltransferase / amino-acid N-acetyltransferase: argJ (KGD82_02440), KGD82_09290; N-acetylglutamate synthase: KGD82_06940.
Step 2: N-Acetyl-L-glutamate => N-Acetyl-L-glutamate 5-phosphate. ATP + N-Acetyl-L-glutamate <=> ADP + N-Acetyl-L-glutamate 5-phosphate (R02649, EC 2.7.2.8). Catalysed by acetylglutamate kinase: argB (KGD82_09295).
Step 3: N-Acetyl-L-glutamate 5-phosphate => N-Acetyl-L-glutamate 5-semialdehyde. Reaction R03443. No gene is listed for this step.
Step 4: N-Acetyl-L-glutamate 5-semialdehyde => N-Acetylornithine. Reaction R02283. No gene is listed for this step.
Step 5: N-Acetylornithine <=> L-Ornithine. N-Acetylornithine + L-Glutamate <=> L-Ornithine + N-Acetyl-L-glutamate (R02282, EC 2.3.1.35). Catalysed by glutamate N-acetyltransferase / amino-acid N-acetyltransferase: argJ, KGD82_09290.

Further reactions
Ammonia => L-Glutamine. ATP + L-Glutamate + Ammonia <=> ADP + Orthophosphate + L-Glutamine (R00253, EC 6.3.1.2). Catalysed by glutamine synthetase: glnA (KGD82_08730).
L-Glutamine => Ammonia. L-Glutamine + H2O <=> L-Glutamate + Ammonia (R00256, EC 3.5.1.2). Catalysed by phosphoribosylformylglycinamidine synthase subunit PurQ / glutaminase: purQ (KGD82_01040).
Urea => Ammonia + HCO3-. Urea + 2 H2O <=> HCO3- + 2 Ammonia (R13420, EC 3.5.1.5). Catalysed by urease subunit alpha: KGD82_26795; urease subunit beta: ureB (KGD82_26800).
2-Oxoglutarate => L-Glutamate. L-Aspartate + 2-Oxoglutarate <=> Oxaloacetate + L-Glutamate (R00355, EC 2.6.1.1). Catalysed by aspartate aminotransferase: KGD82_20090.

Compounds on the reference map, across all species
CO2; Ammonia; L-Glutamate; 2-Oxoglutarate; L-Aspartate; L-Arginine; L-Glutamine; L-Ornithine; Urea; Fumarate; Carbamoyl phosphate; L-Citrulline; N-Acetylornithine; N-Acetyl-L-glutamate; Urea-1-carboxylate; N-Acetyl-L-glutamate 5-semialdehyde; N-(L-Arginino)succinate; N-Acetyl-L-glutamate 5-phosphate; N-Acetyl-L-citrulline; LysW-L-glutamate; LysW-L-glutamyl 5-phosphate; LysW-L-glutamate 5-semialdehyde; LysW-L-ornithine

Modules complete in this genome
Arginine biosynthesis, ornithine => arginine (M00844)

Related pathways
Citrate cycle (TCA cycle); Pyrimidine metabolism; Alanine, aspartate and glutamate metabolism; Arginine and proline metabolism; D-Amino acid metabolism; Nitrogen metabolism
